AGORA2 Bacteroides sp D2: Thiamine metabolism
Organism: Bacteroides sp D2
11 reactions and 15 genes.

- 5-amino-1-(5-phospho-D-ribosyl)imidazole + H2O → 4-Amino-5-hydroxymethyl-2-methylpyrimidine + glycolaldehyde + 0.5 O2 + phosphate in the cytosol. 4-amino-5-hydroxymethyl-2-methylpyrimidine synthetase, encoded by 556259.3.peg.4476.
- 4-Amino-5-hydroxymethyl-2-methylpyrimidine + ATP → 4-Amino-2-methyl-5-phosphomethylpyrimidine + ADP + H+ in the cytosol. hydroxymethylpyrimidine kinase (ATP) (EC 2.7.1.49), encoded by 556259.3.peg.4732.
- 4-Amino-2-methyl-5-phosphomethylpyrimidine + ATP → 2-Methyl-4-amino-5-hydroxymethylpyrimidine diphosphate + ADP in the cytosol. phosphomethylpyrimidine kinase (EC 2.7.4.7), encoded by 556259.3.4732_18.peg.
- 2-Methyl-4-amino-5-hydroxymethylpyrimidine diphosphate + 4-Methyl-5-(2-phosphoethyl)-thiazole + H+ → Diphosphate + Thiamin monophosphate in the cytosol. thiamine-phosphate diphosphorylase (EC 2.5.1.3), encoded by 556259.3.peg.4473 or 556259.3.peg.4478.
- ATP + Thiamin monophosphate → ADP + Thiamine diphosphate in the cytosol. thiamine-phosphate kinase (EC 2.7.4.16), encoded by 556259.3.peg.4805.
- 2-Methyl-4-amino-5-hydroxymethylpyrimidine diphosphate + 4-Methyl-5-[2-(phosphonooxy)ethyl]-1,3-thiazole-2-carboxylate + 2 H+ ⇌ CO2 + Diphosphate + Thiamin monophosphate in the cytosol. Thiamine-phosphate diphosphorylase, encoded by 556259.3.4478_5.peg.
- 5-amino-1-(5-phospho-D-ribosyl)imidazole + H2O + NAD+ → 4-Amino-2-methyl-5-phosphomethylpyrimidine + 2 Formate + 3 H+ + NADH in the cytosol. 4-amino-2-methyl-5-phosphomethylpyrimidine synthetase, encoded by 556259.3.peg.4476.
- 5-amino-1-(5-phospho-D-ribosyl)imidazole + S-Adenosyl-L-methionine → 4-Amino-2-methyl-5-phosphomethylpyrimidine + carbon monoxide + 5-Deoxyadenosine + Formate + 2 H+ + L-methionine in the cytosol. 4-amino-2-methyl-5-phosphomethylpyrimidine synthetase, encoded by 556259.3.4476_16.peg.
- 1-deoxy-D-xylulose 5-phosphate + Iminoglycine + Thiocarboxy-[ThiS protein] ⇌ 2-[(2R,5Z)-2-Carboxy-4-methylthiazol-5(2H)-ylidene]ethyl phosphate + 2 H2O + H+ + [ThiS protein] in the cytosol. Thiazole synthase, encoded by 556259.3.4477.peg.
- ATP + L-cysteine + 1-deoxy-D-xylulose 5-phosphate + L-tyrosine → 4-Hydroxy-benzyl alcohol + 4-Methyl-5-(2-phosphoethyl)-thiazole + L-alanine + AMP + CO2 + H2O + H+ + Diphosphate in the cytosol. thiazole phosphate synthesis, encoded by (556259.3.peg.4456 and 556259.3.peg.4475 and 556259.3.peg.4477 and 556259.3.peg.4479) or (556259.3.peg.4474 and 556259.3.peg.4475 and 556259.3.peg.4477 and 556259.3.peg.4479).
- ATP + Thiamin → AMP + H+ + Thiamine diphosphate in the cytosol. Thiamin Pyrophosphokinase (Ec 2.7.6.2), encoded by 556259.3.peg.4109.